# Cytoskeleton organisation > microtubular network > microtubule Tubulin heterodimer formation > gamma-Tubulin Ring Complex (gamma-TuRC) > component GCP6

Organism: Utricularia gibba
Source: MapMan bin assignment (PLAZA 5.0)

Genes assigned to this bin (2):
- unitig_21.g20312
- unitig_21.g20311

Identifier: 20.1.2.1.6
Parent bin: Cytoskeleton organisation > microtubular network > microtubule Tubulin heterodimer formation > gamma-Tubulin Ring Complex (gamma-TuRC)
